Glyoxylate cycle in Streptomyces uncialis

Class: Carbohydrate metabolism. Proteins placed by automatic annotation (unreviewed entries).

Sub-pathway: (S)-malate from isocitrate
Step 2 of 2: malate synthase (EC 2.3.3.9). Genes: AB852_19270 (A0A1Q4V753)
  glyoxylate + acetyl-CoA + H2O = (S)-malate + CoA + H(+) [RHEA:18181]
